Molybdopterin biosynthesis in Candidatus Woesearchaeota archaeon

Genome GCA_020343615.1 (Other_Archaea); 2 of 12 orthologous groups present.

- MoaA, GTP 3',8-cyclase MoaA (COG2896; EC 4.1.99.22): JSW73_00335 (UCD04085.1, 364 aa)
- ThiF, Molybdopterin biosynthesis adenylyltransferase (COG0476; EC 2.7.7.80): JSW73_00610 (UCD04135.1, 506 aa)
Not found in this genome: ModA (COG0725), ModB (COG4149), ModC (COG4148), MoaC (COG0315), MoaE (COG0314), MoaD (COG1977), MobA (COG0746), MobB (COG1763), MoeA (COG0303), MoaB (COG0521)
